Organism: Bradyrhizobium diazoefficiens USDA 110. Proteins placed by automatic annotation (unreviewed entries).

Other members. Genes: lspA (blr7482, Q89DF7)

Pathway: lipoprotein biosynthesis (signal peptide cleavage) (protein modification) in Bradyrhizobium diazoefficiens USDA 110.
